UDP-alpha-D-glucuronate biosynthesis in Microbacterium aurum

Class: Nucleotide-sugar biosynthesis. Proteins placed by automatic annotation (unreviewed entries).

Sub-pathway: UDP-alpha-D-glucuronate from UDP-alpha-D-glucose
Step 1 of 1: UDP-glucose 6-dehydrogenase (EC 1.1.1.22). Genes: BOH66_13945 (A0A1P8UAW4)
  UDP-alpha-D-glucose + 2 NAD(+) + H2O = UDP-alpha-D-glucuronate + 2 NADH + 3 H(+) [RHEA:23596]
